Valine degradation

Organism: Beta vulgaris
Source: Plant Reactome R-BVU-1119479; GO: L-valine catabolic process (GO:0006574)

Inferred computationally, by protein orthology, from the curated rice pathway; names of forms and residue numbers follow that pathway's proteins.

Parent pathway: Amino acid catabolism

Steps in order:

1. Conversion of L-Val to KIV
Inputs: 2OG + L-Val
Outputs: KIV + L-Glu
Compartment: mitochondrial matrix
Catalyst: Homologues of Branched-chain amino acid aminotransferase, branched-chain-amino-acid:2-oxoglutarate transaminase activity (EC 2.6.1.42)
Where:
  2OG = 2-oxoglutarate(2-)
  L-Val = L-valine zwitterion
  KIV = 3-methyl-2-oxobutanoate
  L-Glu = L-glutamate(1-)
  Homologues of Branched-chain amino acid aminotransferase = any of LOC104902333, LOC104901595, LOC104902334
Leads to: step 2

2. Conversion of KIV to ISB-CoA
Inputs: CoA-SH + KIV + NAD+
Outputs: CO2 + ISB-CoA + NADH
Compartment: mitochondrial matrix
Catalyst: 2-oxoisovalerate dehydrogenase, obsolete branched-chain alpha-keto acid dehydrogenase activity (EC 1.2.1.25)
Where:
  CoA-SH = coenzyme A(4-)
  ISB-CoA = isobutyryl-CoA(4-)
  2-oxoisovalerate dehydrogenase = complex of Homologues of 2-oxoisovalerate dehydrogenase alpha subunit, LOC104889831
  Homologues of 2-oxoisovalerate dehydrogenase alpha subunit = any of LOC104894712, BVRB_6g132750
Leads to: step 3

3. Conversion of ISB-CoA to MACR-CoA
Inputs: FAD + ISB-CoA
Outputs: FADH2 + MACR-CoA
Compartment: mitochondrial matrix
Catalyst: LOC104903261, 3-methylbutanoyl-CoA dehydrogenase activity (EC 1.3.8.4)
Where:
  MACR-CoA = methacrylyl-CoA(4-)
Leads to: step 4

4. Conversion of MACR-CoA to 3-hydroxy-isobutyryl-CoA
Inputs: H2O + MACR-CoA
Outputs: 3-hydroxy-isobutyryl-CoA
Compartment: mitochondrial matrix
Catalyst: LOC104892798, enoyl-CoA hydratase activity (EC 4.2.1.17)
Where:
  3-hydroxy-isobutyryl-CoA = 3-hydroxy-2-methylpropanoyl-CoA
Leads to: step 5

5. Conversion of 3-hydroxy-isobutyryl-CoA to 3-hydroxy-isobutyrate
Inputs: H2O + 3-hydroxy-isobutyryl-CoA
Outputs: 3-hydroxy-isobutyrate + CoA-SH
Compartment: mitochondrial matrix
Catalyst: LOC104884600, 3-hydroxyisobutyryl-CoA hydrolase activity (EC 3.1.2.4)
Where:
  3-hydroxy-isobutyrate = 3-hydroxyisobutyric acid
Leads to: step 6

6. Conversion of 3-hydroxy-isobutyrate to methylmalonate-semialdehyde
Inputs: 3-hydroxy-isobutyrate + NAD+
Outputs: NADH + methylmalonate-semialdehyde
Compartment: mitochondrial matrix
Catalyst: LOC104901234 [mitochondrial inner membrane], 3-hydroxyisobutyrate dehydrogenase activity (EC 1.1.1.31)
Where:
  methylmalonate-semialdehyde = (S)-methylmalonate semialdehyde
Leads to: step 7

7. Conversion of methylmalonate-semialdehyde to Propionyl-CoA
Inputs: methylmalonate-semialdehyde + CoA-SH + NAD+
Outputs: PROP-CoA + CO2 + NADH
Compartment: mitochondrial matrix
Catalyst: Homologues of Methylmalonate-semialdehyde dehydrogenase, methylmalonate-semialdehyde dehydrogenase (acylating, NAD+) activity (EC 1.2.1.27)
Where:
  PROP-CoA = propionyl-CoA(4-)
  Homologues of Methylmalonate-semialdehyde dehydrogenase = any of LOC104904769, LOC104904770

Genes (12): BVRB_6g132750, LOC104884600, LOC104889831, LOC104892798, LOC104894712, LOC104901234, LOC104901595, LOC104902333, LOC104902334, LOC104903261, LOC104904769, LOC104904770